Organism: Miscanthus sinensis
Source: MapMan bin assignment (PLAZA 5.0)

Genes assigned to this bin (5):
Misin17G018700, Misin05G173300, Misin16G003700, MisinT055000, Misin06G165400

MapMan bin: Protein translocation > endoplasmic reticulum > co-translational insertion system > Sec61 subcomplex > subunit beta
Identifier: 23.3.1.3.2
Parent bin: Protein translocation > endoplasmic reticulum > co-translational insertion system > Sec61 subcomplex
